Pathway: Aminoacyl-tRNA biosynthesis - Bordetella trematum
KEGG pathway btrm00970
Organism: Bordetella trematum (Prokaryotes > Bacteria > Betaproteobacteria > Bordetella)
Projected from a reference pathway through KEGG orthologs, so not all of it need apply to this organism.
Only part of this genome's gene assignments is listed here.
Class: Genetic Information Processing > Translation

Reactions
L-Tyrosine => L-Tyrosyl-tRNA(Tyr). ATP + L-Tyrosine + tRNA(Tyr) <=> AMP + Diphosphate + L-Tyrosyl-tRNA(Tyr) (R02918, EC 6.1.1.1). Catalysed by tyrosyl-tRNA synthetase: tyrS (SAMEA390648700695).
L-Alanine => L-Alanyl-tRNA. ATP + L-Alanine + tRNA(Ala) <=> AMP + Diphosphate + L-Alanyl-tRNA (R03038, EC 6.1.1.7). Catalysed by alanyl-tRNA synthetase: alaS (SAMEA390648704039).
L-Arginine => L-Arginyl-tRNA(Arg). ATP + L-Arginine + tRNA(Arg) <=> AMP + Diphosphate + L-Arginyl-tRNA(Arg) (R03646, EC 6.1.1.19). Catalysed by arginyl-tRNA synthetase: argS (SAMEA390648701136).
L-Asparaginyl-tRNA(Asn) => L-Aspartyl-tRNA(Asn). L-Asparaginyl-tRNA(Asn) + L-Glutamate + Orthophosphate + ADP <=> L-Aspartyl-tRNA(Asn) + L-Glutamine + ATP + H2O (R04212, EC 6.3.5.6). Catalysed by aspartyl-tRNA(Asn)/glutamyl-tRNA(Gln) amidotransferase subunit A: gatA_1 (SAMEA390648700890), gatA_2 (SAMEA390648701102), gatA_6 (SAMEA390648701657), gatA_10 (SAMEA390648702919); aspartyl-tRNA(Asn)/glutamyl-tRNA(Gln) amidotransferase subunit B: gatB (SAMEA390648700891); aspartyl-tRNA(Asn)/glutamyl-tRNA(Gln) amidotransferase subunit C: gatC (SAMEA390648700889).
L-Cysteine => L-Cysteinyl-tRNA(Cys). ATP + L-Cysteine + tRNA(Cys) <=> AMP + Diphosphate + L-Cysteinyl-tRNA(Cys) (R03650, EC 6.1.1.16). Catalysed by cysteinyl-tRNA synthetase: cysS (SAMEA390648700058).
L-Glutamine => Glutaminyl-tRNA. ATP + L-Glutamine + tRNA(Gln) <=> AMP + Diphosphate + Glutaminyl-tRNA (R03652, EC 6.1.1.18). Catalysed by glutaminyl-tRNA synthetase: glnS (SAMEA390648700373).
Glutaminyl-tRNA => L-Glutamyl-tRNA(Gln). Glutaminyl-tRNA + L-Glutamate + Orthophosphate + ADP <=> L-Glutamyl-tRNA(Gln) + L-Glutamine + ATP + H2O (R03905, EC 6.3.5.7). Catalysed by aspartyl-tRNA(Asn)/glutamyl-tRNA(Gln) amidotransferase subunit A: gatA_1, gatA_2, gatA_6, gatA_10; aspartyl-tRNA(Asn)/glutamyl-tRNA(Gln) amidotransferase subunit B: gatB; aspartyl-tRNA(Asn)/glutamyl-tRNA(Gln) amidotransferase subunit C: gatC.
Glycine => Glycyl-tRNA(Gly). ATP + Glycine + tRNA(Gly) <=> AMP + Diphosphate + Glycyl-tRNA(Gly) (R03654, EC 6.1.1.14). Catalysed by glycyl-tRNA synthetase alpha chain: glyQ (SAMEA390648700461); glycyl-tRNA synthetase beta chain: glyS (SAMEA390648700462).
L-Histidine => L-Histidyl-tRNA(His). ATP + L-Histidine + tRNA(His) <=> AMP + Diphosphate + L-Histidyl-tRNA(His) (R03655, EC 6.1.1.21). Catalysed by histidyl-tRNA synthetase: hisS (SAMEA390648704029).
L-Isoleucine => L-Isoleucyl-tRNA(Ile). ATP + L-Isoleucine + tRNA(Ile) <=> AMP + Diphosphate + L-Isoleucyl-tRNA(Ile) (R03656, EC 6.1.1.5). Catalysed by isoleucyl-tRNA synthetase: ileS (SAMEA390648702750).
L-Leucine => L-Leucyl-tRNA. ATP + L-Leucine + tRNA(Leu) <=> AMP + Diphosphate + L-Leucyl-tRNA (R03657, EC 6.1.1.4). Catalysed by leucyl-tRNA synthetase: leuS (SAMEA390648704198).
L-Lysine => L-Lysyl-tRNA. ATP + L-Lysine + tRNA(Lys) <=> AMP + Diphosphate + L-Lysyl-tRNA (R03658, EC 6.1.1.6). Catalysed by lysyl-tRNA synthetase, class II: lysS (SAMEA390648702810).
L-Methionine => L-Methionyl-tRNA. ATP + L-Methionine + tRNA(Met) <=> AMP + Diphosphate + L-Methionyl-tRNA (R03659, EC 6.1.1.10). Catalysed by methionyl-tRNA synthetase: metG (SAMEA390648701775).
L-Methionyl-tRNA + 10-Formyltetrahydrofolate <=> Tetrahydrofolate + N-Formylmethionyl-tRNA (R03940, EC 2.1.2.9). Catalysed by methionyl-tRNA formyltransferase: fmt (SAMEA390648701454).
L-Phenylalanine => L-Phenylalanyl-tRNA(Phe). ATP + L-Phenylalanine + tRNA(Phe) <=> AMP + Diphosphate + L-Phenylalanyl-tRNA(Phe) (R03660, EC 6.1.1.20). Catalysed by phenylalanyl-tRNA synthetase alpha chain: pheS (SAMEA390648703612); phenylalanyl-tRNA synthetase beta chain: pheT (SAMEA390648703611).
L-Proline => L-Prolyl-tRNA(Pro). ATP + L-Proline + tRNA(Pro) <=> AMP + Diphosphate + L-Prolyl-tRNA(Pro) (R03661, EC 6.1.1.15). Catalysed by prolyl-tRNA synthetase: drpA (SAMEA390648700587).
L-Serine => L-Seryl-tRNA(Ser). ATP + L-Serine + tRNA(Ser) <=> AMP + Diphosphate + L-Seryl-tRNA(Ser) (R03662, EC 6.1.1.11). Catalysed by seryl-tRNA synthetase: serS (SAMEA390648700226).
L-Threonine => L-Threonyl-tRNA(Thr). ATP + L-Threonine + tRNA(Thr) <=> AMP + Diphosphate + L-Threonyl-tRNA(Thr) (R03663, EC 6.1.1.3). Catalysed by threonyl-tRNA synthetase: thrS (SAMEA390648702731).
L-Tryptophan => L-Tryptophanyl-tRNA(Trp). ATP + L-Tryptophan + tRNA(Trp) <=> AMP + Diphosphate + L-Tryptophanyl-tRNA(Trp) (R03664, EC 6.1.1.2). Catalysed by tryptophanyl-tRNA synthetase: trpS (SAMEA390648702691).
L-Valine => L-Valyl-tRNA(Val). ATP + L-Valine + tRNA(Val) <=> AMP + Diphosphate + L-Valyl-tRNA(Val) (R03665, EC 6.1.1.9). Catalysed by valyl-tRNA synthetase: valS (SAMEA390648704034).
L-Aspartate => L-Aspartyl-tRNA(Asp). tRNA(Asp) + L-Aspartate + ATP <=> L-Aspartyl-tRNA(Asp) + Diphosphate + AMP (R05577, EC 6.1.1.12). Catalysed by aspartyl-tRNA synthetase: aspS (SAMEA390648701354).
L-Glutamate => L-Glutamyl-tRNA(Glu). tRNA(Glu) + L-Glutamate + ATP <=> L-Glutamyl-tRNA(Glu) + Diphosphate + AMP (R05578, EC 6.1.1.17). Catalysed by glutamyl-tRNA synthetase: gltX (SAMEA390648700710).
L-Serine => L-Seryl-tRNA(Sec). ATP + L-Serine + tRNA(Sec) <=> AMP + Diphosphate + L-Seryl-tRNA(Sec) (R08218, EC 6.1.1.11). Catalysed by seryl-tRNA synthetase: serS.
L-Seryl-tRNA(Sec) => L-Selenocysteinyl-tRNA(Sec). L-Seryl-tRNA(Sec) + Selenophosphoric acid <=> L-Selenocysteinyl-tRNA(Sec) + Orthophosphate (R08219, EC 2.9.1.1). Catalysed by L-seryl-tRNA(Ser) seleniumtransferase: selA (SAMEA390648700961).

Other genes on the map
SAMEA390648702134: tRNA-Asp [K14221]
SAMEA390648702132: tRNA-Glu [K14224]
SAMEA390648702145: tRNA-Glu [K14224]
SAMEA390648700002: tRNA-Ile [K14227]
SAMEA390648703757: tRNA-Ile [K14227]
SAMEA390648701536: tRNA-Phe [K14231]
